Malonyl-CoA biosynthesis in Devosia geojensis

Class: Lipid metabolism. Proteins placed by automatic annotation (unreviewed entries).

Sub-pathway: malonyl-CoA from acetyl-CoA
Step 1 of 1: biotin carboxylase (EC 6.3.4.14). Genes: VE25_13795 (A0A0F5FQT8)
  N(6)-biotinyl-L-lysyl-[protein] + hydrogencarbonate + ATP = N(6)-carboxybiotinyl-L-lysyl-[protein] + ADP + phosphate + H(+) [RHEA:13501]
Step 1 of 1: acetyl-CoA carboxytransferase (EC 2.1.3.15). Genes: accA (VE25_15470, A0A0F5FQ32), accD (VE25_16845, A0A0F5FQ33)
  N(6)-carboxybiotinyl-L-lysyl-[protein] + acetyl-CoA = N(6)-biotinyl-L-lysyl-[protein] + malonyl-CoA [RHEA:54728]
